Organism: Haloferax volcanii DS2, genome GCF_000025685.1 (Euryarchaeota); 11 of 18 orthologous groups of one pathway present.

- Pgi, Glucose-6-phosphate isomerase (COG0166; EC 5.3.1.9): HVO_RS14135 (WP_004041846.1, 430 aa)
- OxdD, Oxalate decarboxylase/archaeal phosphoglucose isomerase (COG2140; EC 5.3.1.9): HVO_RS01105 (WP_004041311.1, 136 aa)
- RbsK, 6-phosphofructokinase, ribokinase family (COG0524; EC 2.7.1.11): HVO_RS03320 (WP_004043241.1, 318 aa), HVO_RS07340 (WP_004044382.1, 320 aa), HVO_RS13400 (WP_004041695.1, 375 aa), HVO_RS17310 (WP_004042705.1, 305 aa)
- Fba, Fructose bisphosphate aldolase, class II (COG0191; EC 4.1.2.13): HVO_RS11910 (WP_004043441.1, 330 aa)
- FbaB, Fructose bisphosphate aldolase, class IA (COG1830; EC 4.1.2.13): HVO_RS08490 (WP_004044146.1, 266 aa), HVO_RS14820 (WP_004041989.1, 258 aa)
- TpiA, Triosephosphate isomerase (COG0149; EC 5.3.1.1): HVO_RS10960 (WP_004043637.1, 214 aa), HVO_RS14815 (WP_004041988.1, 225 aa)
- GapA, Glyceraldehyde-3-phosphate dehydrogenase (COG0057; EC 1.2.1.12): HVO_RS07010 (WP_013035627.1, 355 aa), HVO_RS07030 (WP_004044440.1, 350 aa)
- Pgk, 3-phosphoglycerate kinase (COG0126; EC 2.7.2.3): HVO_RS07025 (WP_004044441.1, 401 aa)
- GpmI, Phosphoglycerate mutase, BPG-independent (COG0696; EC 5.4.2.12): HVO_RS16840 (WP_004042496.1, 526 aa)
- Eno, Enolase (COG0148; EC 4.2.1.11): HVO_RS18110 (WP_004043020.1, 399 aa)
- PykF, Pyruvate kinase (COG0469; EC 2.7.1.40): HVO_RS08565 (WP_004044130.1, 585 aa)
Not found in this genome: Glk (COG0837), Hxk (COG5026), PfkA (COG0205), Pfk2 (COG4809), Fba1 (COG3588), GpmA (COG0588), ApgM (COG3635)

Pathway or system: Glycolysis.
